L-arginine degradation via AST pathway in Novosphingobium nitrogenifigens DSM 19370

Class: Amino-acid degradation. Proteins placed by automatic annotation (unreviewed entries).

Sub-pathway: L-glutamate and succinate from L-arginine
Step 2 of 5: N-succinylarginine dihydrolase (EC 3.5.3.23). Genes: astB (Y88_2628, F1Z778)
  N(2)-succinyl-L-arginine + 2 H2O + 2 H(+) = N(2)-succinyl-L-ornithine + 2 NH4(+) + CO2 [RHEA:19533]
